XMP biosynthesis via de novo pathway in Streptomyces scabiei 87.22

Class: Purine metabolism. Proteins placed by automatic annotation (unreviewed entries).

Sub-pathway: XMP from IMP
Step 1 of 1: IMP dehydrogenase (EC 1.1.1.205). Genes: guaB (SCAB_36211, C9YUX6)
  IMP + NAD(+) + H2O = XMP + NADH + H(+) [RHEA:11708]
